A KEGG organism pathway
Organism: Neodiprion virginianus (Eukaryotes > Animals > Insects > Hymenoptera)
The steps and any description are KEGG's general ones. This genome's genes are matched to them by orthology.
Only part of this genome's gene assignments is listed here.

## Interactions and regulation (reference wiring, genes placed by orthology)
  babo activates Smox.
  ADP activates Lkb1.
  Lkb1 activates AMPKalpha/alc and foxo by phosphorylation.
  AMPKalpha/alc activates foxo by phosphorylation.
  AMP activates Lkb1.
  Med activates Smox.
  bsk activates foxo by phosphorylation.
  nmo inhibits foxo by phosphorylation.
  Ilp3 activates InR-2/124307776 [INSR].
  Pten inhibits Phosphatidylinositol-3,4,5-trisphosphate by dephosphorylation.
  Phosphatidylinositol-3,4,5-trisphosphate activates Pdk1.
  Pdk1 activates Akt by phosphorylation.
  Akt inhibits foxo by phosphorylation.
  L-Glutamate activates 124299574 [GRM1].
  124299574 [GRM1] binds homer.
  homer indirectly activates Pi3K92E/Pi3K21B.
  Pi3K92E/Pi3K21B activates Phosphatidylinositol-3,4,5-trisphosphate.
  124298415 [CSNK1E] activates foxo by phosphorylation.
  124310151 [P38] activates foxo by phosphorylation.
  124305642 [CDK2] inhibits foxo by phosphorylation.
  Art1 activates foxo by methylation.
  Usp7 inhibits foxo.
  foxo induces expression of CycB3/124304342 [CCNB1], CycD, CycG, 124303069 [CDKN1B], polo/SAK/124304451 [PLK1], 124304111 [GADD45], BNIP3, Atg12, Atg8a, Cat, Sod2, tefu, 124301079 [pckA] and 124302402 [G6PC].
  Egfr activates drk.
  drk activates Sos.
  Sos activates Ras85D.
  Ras85D activates Raf.
  Raf activates Dsor1 by phosphorylation.
  Dsor1 activates rl by phosphorylation.
  rl inhibits foxo by phosphorylation.

## Genes
  Pi3K92E (124301799): phosphatidylinositol 4,5-bisphosphate 3-kinase catalytic subunit delta isoform [K00922; EC 2.7.1.153]
  124302402: glucose-6-phosphatase [K01084; EC 3.1.3.9]
  Pten (124296708): phosphatidylinositol-3,4,5-trisphosphate 3-phosphatase and dual-specificity protein phosphatase PTEN [K01110; EC 3.1.3.16, 3.1.3.48, 3.1.3.67]
  124301079: phosphoenolpyruvate carboxykinase (GTP) [K01596; EC 4.1.1.32]
  124305642: cyclin-dependent kinase 2-like [K02206; EC 2.7.11.22]
  Pi3K21B (124306415): phosphatidylinositol 3-kinase regulatory subunit alpha isoform X1 [K02649]
  Sos (124303587): son of sevenless [K03099]
  Cat (124298682): catalase [K03781; EC 1.11.1.6]
  Skp2 (124302459): F-box and leucine-rich repeat protein 1 (S-phase kinase-associated protein 2) [K03875]
  Egfr (124298635): epidermal growth factor receptor isoform X1 [K04361; EC 2.7.10.1]
  drk (124308875): growth factor receptor-bound protein 2 isoform X1 [K04364]
  Raf (124300879): raf homolog serine/threonine-protein kinase Raf-like [K04365; EC 2.7.11.1]
  Dsor1 (124303057): dual specificity mitogen-activated protein kinase kinase dSOR1 [K04368; EC 2.7.12.2]
  rl (124301164): mitogen-activated protein kinase 1 isoform X1 [K04371; EC 2.7.11.24]
  124304111: growth arrest and DNA-damage-inducible protein [K04402]
  bsk (124310481): stress-activated protein kinase JNK isoform X1 [K04440; EC 2.7.11.24]
  124310151: mitogen-activated protein kinase p38b-like isoform X1 [K04441; EC 2.7.11.24]
  Akt (124307345): RAC serine/threonine-protein kinase isoform X1 [K04456; EC 2.7.11.1]
  nmo (124304402): serine/threonine-protein kinase NLK [K04468; EC 2.7.11.24]
  Med (124307091): mothers against decapentaplegic homolog 4 [K04501]
  Ilp3 (124307057): insulin [K04526]
  124307776: insulin-like receptor [K04527; EC 2.7.10.1]
  InR-2 (124309268): insulin-like receptor isoform X1 [K04527; EC 2.7.10.1]
  Sod2 (124310453): superoxide dismutase, Fe-Mn family [K04564; EC 1.15.1.1]
  124299574: metabotropic glutamate receptor 1 [K04603]
  babo (124298460): TGF-beta receptor type-1 isoform X1 [K04674; EC 2.7.11.30]
  tefu (124301184): serine-protein kinase ATM isoform X1 [K04728; EC 2.7.11.1]
  124304342: G2/mitotic-specific cyclin-B1 [K05868]
  Pdk1 (124306726): 3-phosphoinositide-dependent protein kinase 1 isoform X1 [K06276; EC 2.7.11.1]
  124303069: cyclin-dependent kinase inhibitor 1B [K06624]
  polo (124303399): serine/threonine-protein kinase polo [K06631; EC 2.7.11.21]
  124304451: serine/threonine-protein kinase PLK1-like [K06631; EC 2.7.11.21]
  AMPKalpha (124304359): 5'-AMP-activated protein kinase catalytic subunit alpha-2 isoform X1 [K07198; EC 2.7.11.31]
  alc (124301018): 5'-AMP-activated protein kinase, regulatory beta subunit [K07199]
  Lkb1 (124302565): serine/threonine-protein kinase STK11 isoform X1 [K07298; EC 2.7.11.1]
  Ras85D (124306946): ras-like protein 1 [K07827]
  Atg12 (124309163): autophagy protein 12-like [K08336]
  Atg8a (124303159): gamma-aminobutyric acid receptor-associated protein [K08341]
  SAK (124308077): serine/threonine-protein kinase PLK4 isoform X1 [K08863; EC 2.7.11.21]
  124298415: casein kinase I [K08960; EC 2.7.11.1]
  foxo (124304159): forkhead box protein O3 [K09408]
  CycG (124301906): cyclin G2 [K10146]
  CycD (124306803): G1/S-specific cyclin-D2 [K10151]
  Sirt1 (124302252): NAD-dependent protein deacetylase sirtuin 1 [K11411; EC 2.3.1.286]
  Art1 (124308822): type I protein arginine methyltransferase [K11434; EC 2.1.1.319]
  Usp7 (124297313): ubiquitin carboxyl-terminal hydrolase 7 [K11838; EC 3.4.19.12]
  homer (124299853): homer [K15010]
  BNIP3 (124307393): BCL2\/adenovirus E1B 19 kDa protein-interacting protein 3 isoform X1 [K15464]
  CycB3 (124298735): G2/mitotic-specific cyclin-B3 [K21771]
  Smox (124302513): mothers against decapentaplegic homolog 3 [K23605]

Name of this pathway: FoxO signaling pathway - Neodiprion virginianus
KEGG pathway nvg04068
Class: Environmental Information Processing > Signal transduction

The forkhead box O (FOXO) family of transcription factors regulates the expression of genes in cellular physiological events including apoptosis, cell-cycle control, glucose metabolism, oxidative stress resistance, and longevity. A central regulatory mechanism of FOXO proteins is phosphorylation by the serine-threonine kinase Akt/protein kinase B (Akt/PKB), downstream of phosphatidylinositol 3-kinase (PI3K), in response to insulin or several growth factors. Phosphorylation at three conserved residues results in the export of FOXO proteins from the nucleus to the cytoplasm, thereby decreasing expression of FOXO target genes. In contrast, the stress-activated c-Jun N-terminal kinase (JNK) and the energy sensing AMP-activated protein kinase (AMPK), upon oxidative and nutrient stress stimuli phosphorylate and activate FoxOs. Aside from PKB, JNK and AMPK, FOXOs are regulated by multiple players through several post-translational modifications, including phosphorylation, but also acetylation, methylation and ubiquitylation.
